# Vitamin B6 metabolism - Macrococcus epidermidis
KEGG pathway mepi00750
Organism: Macrococcus epidermidis (Prokaryotes > Bacteria > Bacilli > Macrococcus)
The steps and any description are KEGG's general ones. This genome's genes are matched to them by orthology.
Only part of this genome's gene assignments is listed here.
Class: Metabolism > Metabolism of cofactors and vitamins

## Reactions
  D-Ribose 5-phosphate + D-Glyceraldehyde 3-phosphate + L-Glutamine => Pyridoxal phosphate. D-Ribose 5-phosphate + D-Glyceraldehyde 3-phosphate + L-Glutamine <=> Pyridoxal phosphate + L-Glutamate + 3 H2O + Orthophosphate (R10089, EC 4.3.3.6). Catalysed by pyridoxal 5'-phosphate synthase pdxS subunit: pdxS (KFV12_12725); pyridoxal 5'-phosphate synthase pdxT subunit: pdxT (KFV12_12720).
  O-Phospho-4-hydroxy-L-threonine => 4-Hydroxy-L-threonine. O-Phospho-4-hydroxy-L-threonine + H2O <=> 4-Hydroxy-L-threonine + Orthophosphate (R05086, EC 4.2.3.1). Catalysed by threonine synthase: KFV12_06410.
  Pyridoxal => Pyridoxal phosphate. ATP + Pyridoxal <=> ADP + Pyridoxal phosphate (R00174, EC 2.7.1.35). Catalysed by pyridoxine kinase: thiD (KFV12_12460).
  Pyridoxine => Pyridoxine phosphate. ATP + Pyridoxine <=> ADP + Pyridoxine phosphate (R01909, EC 2.7.1.35). Catalysed by pyridoxine kinase: thiD.
  Pyridoxamine => Pyridoxamine phosphate. ATP + Pyridoxamine <=> ADP + Pyridoxamine phosphate (R02493, EC 2.7.1.35). Catalysed by pyridoxine kinase: thiD.

## Modules complete in this genome
  Pyridoxal phosphate biosynthesis, R5P + glyceraldehyde-3P + glutamine => pyridoxal-P (M00916)
